Pyrimidine metabolism in Penicillium fuscoglaucum
Subsystem of Pfuscoglaucum (Penicillium-GEMs), a genome-scale metabolic model of Penicillium fuscoglaucum. It holds 7 reactions and 9 genes.
The model file names no subsystems; reactions are grouped by the subsystem or pathway that their identifiers have in BiGG, VMH, KEGG or MetaCyc, so a group may be only a fragment of its pathway.

1. nucleoside-diphosphate phosphohydrolase
   UDP + H2O -> UMP + H+ + phosphate  (CCO-CYTOSOL)
   Genes: PfusFM041S017-2g03757

2. GTP:uridine 5'-phosphotransferase
   GTP + uridine <-> GDP + UMP + H+  (CCO-CYTOSOL)
   Genes: PfusFM041S048-2g07880

3. no name RXN-14325
   ammonium + ATP + UTP -> CTP + 2 H+ + ADP + phosphate  (CCO-CYTOSOL)
   Genes: PfusFM041S029-1g05598 or PfusFM041S062-4g09051

4. no name RXN0-383
   CTP + H2O -> diphosphate + CMP + H+  (CCO-CYTOSOL)
   Genes: PfusFM041S008-1g02084 or PfusFM041S011-4g02771

5. no name THYMIDYLATE-5-PHOSPHATASE-RXN
   dTMP + H2O -> thymidine + phosphate  (CCO-CYTOSOL)
   Genes: PfusFM041S218-1g14045 or PfusFM041S218-1g14046

6. no name CYTIDINEKIN-ENZRXN
   GTP + cytidine <-> GDP + H+ + CMP  (CCO-CYTOSOL)
   Genes: PfusFM041S048-2g07880

7. peroxyureidoacrylate/ureidoacrylate amidohydrolase
   3-ureidoacrylate + H2O <-> carbamate + aminoacrylate + H+  (CCO-CYTOSOL)
   Genes: PfusFM041S085-1g10520

Genes: PfusFM041S017-2g03757, PfusFM041S029-1g05598, PfusFM041S062-4g09051, PfusFM041S048-2g07880, PfusFM041S008-1g02084, PfusFM041S011-4g02771, PfusFM041S218-1g14045, PfusFM041S218-1g14046, PfusFM041S085-1g10520